Dimethylallyl diphosphate biosynthesis in Gordonia phthalatica

Class: Isoprenoid biosynthesis. Proteins placed by automatic annotation (unreviewed entries).

Sub-pathway: dimethylallyl diphosphate from (2E)-4-hydroxy-3-methylbutenyl diphosphate
Step 1 of 1: 4-hydroxy-3-methylbut-2-enyl diphosphate reductase (EC 1.17.7.4). Genes: ispH (ACH46_06070, A0A0N7FUE7)
  dimethylallyl diphosphate + 2 oxidized [2Fe-2S]-[ferredoxin] + H2O = (2E)-4-hydroxy-3-methylbut-2-enyl diphosphate + 2 reduced [2Fe-2S]-[ferredoxin] + 2 H(+) [RHEA:24825]
  isopentenyl diphosphate + 2 oxidized [2Fe-2S]-[ferredoxin] + H2O = (2E)-4-hydroxy-3-methylbut-2-enyl diphosphate + 2 reduced [2Fe-2S]-[ferredoxin] + 2 H(+) [RHEA:24488]
